Organism: Micromonas commoda
Source: MapMan bin assignment (PLAZA 5.0)

Plastid (13):
MCO16G248, MCO02G198, MCO11G375, MCO05G212, MCO05G609, MCO05G507, MCO15G259, MCO11G402, MCO02G081, MCO07G335, MCO07G478, MCO12G378, MCO03G066

Mitochondrion and peroxisome (4):
MCO13G463, MCO11G438, MCO08G293, MCO13G096

MapMan bin: Cell cycle organisation > organelle division
Identifier: 13.6
Parent bin: Cell cycle organisation
Child terms with annotated genes: Cell cycle organisation > organelle division > plastid division (13); Cell cycle organisation > organelle division > mitochondrion and peroxisome division (4)
